S-adenosyl-L-methionine biosynthesis in Bimuria novae-zelandiae CBS 107.79

Class: Amino-acid biosynthesis. Proteins placed by automatic annotation (unreviewed entries).

Sub-pathway: S-adenosyl-L-methionine from L-methionine
Step 1 of 1: methionine adenosyltransferase (EC 2.5.1.6). Genes: BU23DRAFT_548904 (A0A6A5VXT4)
  L-methionine + ATP + H2O = S-adenosyl-L-methionine + phosphate + diphosphate [RHEA:21080]

Not placed at a step:
Other members. Genes: BU23DRAFT_512554 (A0A6A5UX04)
